# K4CH06
Organism: Solanum lycopersicum

Ligands in cell-cell communication lists:
1. K4CX24: listed by PlantPhoneDB; from orthologs
2. K4DHQ4: listed by PlantPhoneDB; from orthologs